Phospholipid metabolism in Paraglaciecola psychrophila 170

Class: Lipid metabolism. Proteins placed by automatic annotation (unreviewed entries).

Member: phosphate acyltransferase (EC 2.3.1.274). Genes: plsX (C427_2803, K6ZJW2)
  a fatty acyl-[ACP] + phosphate = an acyl phosphate + holo-[ACP] [RHEA:42292]
